Organism: Solanum tuberosum
Source: MapMan bin assignment (Mercator4 v7, UniTato)

Genes assigned to this bin (1):
- Soltu.DM.06G017500

MapMan bin: Chromatin organisation > post-translational histone modification > histone methylation > lysine methylation > class-VI histone methyltransferase activities > histone methyltransferase *(ASHR1)
Identifier: 11.3.1.1.7.4
Parent bin: Chromatin organisation > post-translational histone modification > histone methylation > lysine methylation > class-VI histone methyltransferase activities
